Pathway: Folate transport and metabolism - Dickeya zeae
KEGG pathway dzc04981
Organism: Dickeya zeae (Prokaryotes > Bacteria > Enterobacteria > Dickeya)
Projected from a reference pathway through KEGG orthologs, so not all of it need apply to this organism.
Only part of this genome's gene assignments is listed here.
Class: Organismal Systems > Digestive system

[Genes]
- folA (W909_17175): dihydrofolate reductase [K00287; EC 1.5.1.3]
- metH (W909_17925): 5-methyltetrahydrofolate--homocysteine methyltransferase [K00548; EC 2.1.1.13]
- W909_04750: thymidylate synthase [K00560; EC 2.1.1.45]
- glyA (W909_14850): serine hydroxymethyltransferase [K00600; EC 2.1.2.1]
